Pathway: Virion - Ebolavirus, Lyssavirus and Morbillivirus - Anopheles stephensi (Asian malaria mosquito)
KEGG pathway aste03265
Organism: Anopheles stephensi (Asian malaria mosquito) (Eukaryotes > Animals > Insects > Diptera)
Derived from the reference map by orthology, which does not show that the pathway is active here.
Class: Genetic Information Processing > Information processing in viruses

Genes
- 118505164: patched domain-containing protein 3-like [K12385]
- 118513716: NPC intracellular cholesterol transporter 1-like isoform X1 [K12385]
- Npc1b (118516599): NPC intracellular cholesterol transporter 1 homolog 1b [K12385]
- 118517120: NPC intracellular cholesterol transporter 1-like [K12385]
- Fas2 (118505770): fasciclin-2 isoform X1 [K06491]
